Pathway: Mycolic acid biosynthesis - Candidatus Sumerlaea chitinivorans
KEGG pathway schv00074
Organism: Candidatus Sumerlaea chitinivorans (Prokaryotes > Bacteria > Bacteria incertae sedis > Sumerlaea)
Derived from the reference map by orthology, which does not show that the pathway is active here.
Class: Metabolism > Lipid metabolism

[Reactions]
  Malonyl-CoA + Acyl-carrier protein => Malonyl-[acyl-carrier protein]. Malonyl-CoA + Acyl-carrier protein <=> CoA + Malonyl-[acyl-carrier protein] (R01626, EC 2.3.1.39). Catalysed by [acyl-carrier-protein] S-malonyltransferase: BRCON_2441.
  Apo-[acyl-carrier protein] => Acyl-carrier protein. CoA + Apo-[acyl-carrier protein] <=> Adenosine 3',5'-bisphosphate + Acyl-carrier protein (R01625, EC 2.7.8.7). Catalysed by holo-[acyl-carrier protein] synthase: BRCON_2422.
